MapMan bin: Nutrient uptake > nitrogen assimilation > glutamate deamination > glutamate dehydrogenase
Species: Setaria viridis
Database: MapMan bin assignment (PLAZA 5.0)
Identifier: 25.1.5.1
Parent bin: Nutrient uptake > nitrogen assimilation > glutamate deamination

Genes assigned to this bin (3):
- LOC117838564 (glutamate dehydrogenase)
- LOC117857155 (uncharacterized LOC117857155)
- LOC117864129 (glutamate dehydrogenase 2, mitochondrial)
